Lipopolysaccharide biosynthesis in Catonella massiliensis
Subsystem of 2799636.3 (emmamglass/ProbioticsAndWomensHealth), a genome-scale metabolic model of Catonella massiliensis. It holds 3 reactions and 3 genes.
The model file names no subsystems; reactions are grouped by the subsystem or pathway that their identifiers have in BiGG, VMH, KEGG or MetaCyc, so a group may be only a fragment of its pathway.
The model names genes by KEGG entries, such as bacc:BRDCF_p905. These are probably homologs, not this organism's own genes.

1. Udp-2,3-Bis(3-Hydroxytetradecanoyl)Glucosamine:2,3-Bis-(3-Hydroxytetradecanoyl)-Alpha-D-Glucosaminyl-1-Phosphate 2,3-Bis(3-Hydroxytetradecanoyl)-Glucosaminyltransferase (rxn03159_c), EC 2.4.1.182
   UDP-2,3-bis(3-hydroxytetradecanoyl)glucosamine + Lipid X <-> Lipid A disaccharide + UDP  (cytosol)
   Genes: bacc:BRDCF_p905

2. CTP:3-deoxy-D-manno-octulosonate cytidylyltransferase (rxn02405_c), EC 2.7.7.38
   KDO + CTP -> CMP-KDO + PPi + H+  (cytosol)
   Genes: lyj:FKV23_08795

3. (R)-3-Hydroxytetradecanoly-[Acyl-Carrier-Protein]:Udp-N-Acetyl-Glucosamine 3-O-(3-Hydroxytetradecanoyl)Transferase (rxn06729_c), EC 2.3.1.129
   UDP-N-acetylglucosamine + H+ + HMA <-> UDP-3-O-(beta-hydroxymyristoyl)-N-acetylglucosamine + ACP  (cytosol)
   Genes: aem:CK911_10510

Genes: bacc:BRDCF_p905, lyj:FKV23_08795, aem:CK911_10510